Chromatin organisation > DNA methylation > ROS1-mediated DNA demethylation > regulatory factor (MEM1)
Acer truncatum, MapMan bin assignment (PLAZA 5.0)

Identifier: 12.5.3.3
Parent bin: Chromatin organisation > DNA methylation > ROS1-mediated DNA demethylation

Genes assigned to this bin (1):
- Atru.chr9.725
